One subsystem of Shewanella_hanedai_NWS_MAG_00004_testmultiplegenomes (TheMEMOLab/SalmonMicrobialGenomeAtlas_SMGA), a genome-scale metabolic model of Shewanella hanedai: 3 reactions and 2 genes.

reaction | equation | compartment | EC | gene rule | PMID
biotin-[acetyl-CoA-carboxylase] ligase, irreversible | Biotinyl-5-AMP + Diphosphate → ATP + Biotin + H+ | cytosol | - | Shewanella_hanedai_NWS_MAG_00004__testmultiplegenomes.RAST.CDS.740 | -
Holocarboxylase Synthestase (Biotin Protein Ligase) | Apocarboxylase (Lys residue) + Biotinyl-5-AMP → AMP + Holocarboxylase (biotin covalent bound to Lys residue of apoC) + H+ | cytosol | - | Shewanella_hanedai_NWS_MAG_00004__testmultiplegenomes.RAST.CDS.740 | -
biotin-carboxyl-carrier-protein:carbon-dioxide ligase (ADP-forming) | Holocarboxylase (biotin covalent bound to Lys residue of apoC) + ATP + Bicarbonate → ADP + Carboxybiotin-carboxyl-carrier protein + H+ + phosphate | cytosol | - | Shewanella_hanedai_NWS_MAG_00004__testmultiplegenomes.RAST.CDS.740 and Shewanella_hanedai_NWS_MAG_00004__testmultiplegenomes.RAST.CDS.2617 and Shewanella_hanedai_NWS_MAG_00004__testmultiplegenomes.RAST.CDS.2617 | -

Subsystem: Biotin metabolism